Glycine and Serine Metabolism in Gordonia rhizosphera NBRC 16068
Subsystem of EMBL GEMs Gordonia rhizosphera NBRC 16068, a genome-scale metabolic model of Gordonia rhizosphera NBRC 16068. It holds 9 reactions and 13 genes.
The model file names no subsystems; reactions are grouped by the subsystem or pathway that their identifiers have in BiGG, VMH, KEGG or MetaCyc, so a group may be only a fragment of its pathway.

1. D-serine dehydrogenase (DSERDHr)
   Nicotinamide adenine dinucleotide phosphate + D-Serine ⇌ 2-Aminomalonate semialdehyde + H+ + Nicotinamide adenine dinucleotide phosphate - reduced  (cytosol)
   Genes: WP_006330676.1

2. L-serine dehydrogenase (LSERDHr), EC 1.1.1.276
   Nicotinamide adenine dinucleotide phosphate + L-Serine ⇌ 2-Aminomalonate semialdehyde + H+ + Nicotinamide adenine dinucleotide phosphate - reduced  (cytosol)
   Genes: WP_006330676.1

3. Phosphoglycerate dehydrogenase (PGCD), EC 1.1.1.95
   3-Phospho-D-glycerate + Nicotinamide adenine dinucleotide → 3-Phosphohydroxypyruvate + H+ + Nicotinamide adenine dinucleotide - reduced  (cytosol)
   Genes: WP_006329932.1 or WP_006339109.1 or WP_006339375.1

4. Phosphoserine transaminase (PSERT), EC 2.6.1.52
   3-Phosphohydroxypyruvate + L-Glutamate → 2-Oxoglutarate + O-Phospho-L-serine  (cytosol)
   Genes: WP_006331046.1

5. Phosphoserine phosphatase (L-serine) (PSP_L), EC 3.1.3.3
   H2O + O-Phospho-L-serine → Phosphate + L-Serine  (cytosol)
   Genes: WP_051998923.1 or WP_051999087.1

6. Glycine hydroxymethyltransferase, reversible (GHMT2r), EC 2.1.2.1
   L-Serine + 5,6,7,8-Tetrahydrofolate ⇌ Glycine + H2O + 5,10-Methylenetetrahydrofolate  (cytosol)
   Genes: WP_006329905.1 or WP_006332235.1 or WP_051999057.1

7. Glycine C-acetyltransferase (GLYAT), EC 2.3.1.37
   Acetyl-CoA + Glycine ⇌ L-2-Amino-3-oxobutanoate + Coenzyme A  (cytosol)

8. L-serine deaminase (SERD_L), EC 4.3.1.19
   L-Serine → Ammonium + Pyruvate  (cytosol)
   Genes: WP_006330423.1 or WP_006337835.1 or WP_006339478.1

9. D-serine deaminase (SERD_D), EC 4.3.1.18
   D-Serine → Ammonium + Pyruvate  (cytosol)
   Genes: WP_006337835.1

Genes: WP_006330676.1, WP_006329905.1, WP_006332235.1, WP_051999057.1, WP_006329932.1, WP_006339109.1, WP_006339375.1, WP_006331046.1, WP_051998923.1, WP_051999087.1, WP_006337835.1, WP_006330423.1, WP_006339478.1